A pathway in Equus caballus.

Steps of the pathway (the order is not curated; it follows the arrows of the diagram):
1. (Calcium, CAMK2A) stimulates ADCY1
2. L-Glutamate -> L-Glutamate
3. L-Glutamate binds GRIN2A:GRIN2B:GRIN2C:GRIN2D:GRIN1 complex
4. GRIN2A:GRIN2B:GRIN2C:GRIN2D:GRIN1 complex stimulates Calcium
5. Cilostazol -| (PDE3A, PDE3B) (PMID 9416770)
6. Dopamine binds DRD2
7. Rolipram -| PDE4D
8. Caffeine -| PDE (PMID 4331040)
9. Sildenafil -| PDE5A (PMID 18474859)
10. (GTP, [Sildenafil treatment], Cyclic GMP, PDE5A, GMP, Sildenafil, GUCY1A2, GUCY1B1, GUCY1A1, GUCY1B2) binds PRKG1
11. GTP => Cyclic GMP (catalysed by (GUCY1A2, GUCY1B1, GUCY1A1, GUCY1B2))
12. Cyclic GMP => GMP (catalysed by PDE5A; PMID 9714779)
13. L-Glutamate -> L-Glutamate (modified by L-Glutamate; stimulated by PRKG1, PRKACA)
14. L-Glutamate binds GRIN1:GRIN2D:GRIN2C:GRIN2A:GRIN2B complex
15. GRIN1:GRIN2D:GRIN2C:GRIN2A:GRIN2B complex stimulates (ADCY2, ADCY1)
16. ADORA2A stimulates (ADCY2, ADCY1)
17. NOS1 stimulates Nitric oxide
18. Nitric oxide stimulates (GUCY1A2, GUCY1B1, GUCY1A1, GUCY1B2)
19. Legend release of neurotransmitters into synaptic gap binding stimulation inhibition mainly responsible stimulates Legend release of neurotransmitters into synaptic gap binding stimulation inhibition mainly responsible
20. Legend release of neurotransmitters into synaptic gap binding stimulation inhibition mainly responsible binds Legend release of neurotransmitters into synaptic gap binding stimulation inhibition mainly responsible
21. Legend release of neurotransmitters into synaptic gap binding stimulation inhibition mainly responsible -| Legend release of neurotransmitters into synaptic gap binding stimulation inhibition mainly responsible
22. Legend release of neurotransmitters into synaptic gap binding stimulation inhibition mainly responsible -> Legend release of neurotransmitters into synaptic gap binding stimulation inhibition mainly responsible
23. AMP => Cyclic AMP (catalysed by ADCY2)
24. AMP binds PRKACA
25. Cyclic AMP => AMP (catalysed by PDE1B, PDE4D)
26. Cyclic AMP stimulates PPP1R1B
27. PPP1R1B stimulates GRIA1
28. PRKACA stimulates CREB1 [nucleus]
29. DRD1 stimulates CAMK2A (PMID 26590421)
30. Dopamine binds DRD1
31. Dopamine -> Dopamine
32. Dopamine -> Dopamine (stimulated by PRKACA)
33. DRD1 stimulates (ADCY2, ADCY1)
34. DRD2 -| (ADCY2, ADCY1)
35. PRKACA stimulates Dopamine
36. Cyclic AMP stimulates PRKACA
37. Cyclic AMP => AMP (catalysed by (ADCY2, ADCY1))
38. AMP => Cyclic AMP (catalysed by PDE4D)
39. AMP => Cyclic AMP (catalysed by (ADCY2, ADCY1))
40. Cyclic AMP => AMP (catalysed by PDE10A, PDE4D)
41. Cyclic AMP binds PRKACA
42. PRKACA stimulates PPP1R1B
43. AMP => Cyclic AMP (catalysed by ADCY1)
44. Cyclic AMP => AMP (catalysed by PDE10A, PDE1B)
45. GMP => Cyclic GMP (catalysed by (GUCY1A2, GUCY1B1, GUCY1A1, GUCY1B2))
46. Cyclic GMP => GMP (catalysed by PDE1B, PDE10A)
47. Cyclic GMP binds PRKG1
48. PRKG1 stimulates CREB1 [nucleus]
49. Cyclic GMP => GMP (catalysed by PDE10A, PDE1B)

Also drawn, without a connecting line: DRD1; DRD2; PDE1A; GRIA1; PDE1B; PDE1C; ADORA2A; PDE2A; PDE3A; PDE3B; GUCY1A2; PDE4A; GUCY1A1; PDE4B; GUCY1B2; PDE4C; GUCY1B1; PDE4D; PDE5A; PDE6A; ADCY1; PDE6B; ADCY2; PDE6C; ADCY3; PDE6D; ADCY4; PDE6G; ADCY5; PDE6H; ADCY6; PDE7A; ADCY7; PDE7B; ADCY8; PDE8A; ADCY9; PDE8B; ADCY10; PDE9A; PDE10A; PDE11A; CHRNA7 (LOC100060521); PDE12

Gene products (54): GRIN2A, GRIN2B, GRIN2C, PDE1C, PDE4C, PDE3A, NOS1, PDE8B, ADCY3, ADCY1, PDE12, CREB1, PDE3B, ADCY4, DRD1, PDE6C, ADCY9, PDE6A, PDE4D, PDE7B, PDE6B, ADCY2, PDE6D, PDE9A, PDE2A, PDE6G, PDE6H, PDE5A, CAMK2A, GRIN2D, ADCY8, PRKACA, PDE8A, ADCY10, ADCY6, GRIN1, LOC100060521, PDE1B, PDE10A, PDE11A, PDE4A, ADORA2A, PRKG1, ADCY5, PDE7A, GRIA1, PDE1A, PPP1R1B, DRD2, PDE4B, ADCY7, GUCY1A2, GUCY1B1, GUCY1A1

Small molecules: AMP, L-Glutamate, GTP, Calcium, Cyclic GMP, GMP, Nitric oxide, Rolipram, Caffeine, Cilostazol, Dopamine, Sildenafil, Cyclic AMP

Pathway name: Phosphodiesterases in neuronal function
Equus caballus pathway, WikiPathways WP4222
This pathway was inferred from Homo sapiens pathway WP4222.gpml (WP4222_r132625) with a 93.0% conversion rate.
Classified as: glutamate signaling pathway; Alzheimer's disease; dopamine signaling pathway; neuron; Gilles de la Tourette syndrome; obsessive-compulsive disorder; Huntington's disease; Parkinson's disease; neuron-to-neuron signaling pathways; attention deficit hyperactivity disorder; schizophrenia

Phosphodiesterases are enzymes which break phosphodiester bonds and play an importan role in signaling pathways, especially in second messenger pathways which involve cyclic AMP or GMP.

Phosphodiesterases are enzymes which break phosphodiester bonds and play an importan role in signaling pathways, especially in second messenger pathways which involve cyclic AMP or GMP.

Linked pathways: Sildenafil treatment
Diagram labels: frontal cortex; synaptic gap; glutamergic neuron; neuron; nucleus; NMDA receptor; Dopamine receptor D1; dopamergic neuron from substantia nigra pars compacta (SNc) and/or ventral tegmental area; Dopamine receptor D2; PDEs; AMPA receptor; A2A; Guanylat cyclases (GC) (soluble); Adenylat cyclases (AC); nAChR (nicotine alpha 7 receptor); striatal interneuron; spiny neuron D2 indirect pathway; spiny neuron D1 direct pathway; nucleus accumbens/caudate-putamen
Notes on components:
- PDE5A: Also known as PDE5A [uniprot:O76074]
- GUCY1B1: Also known as GUCY1B3 [uniprot:Q02153].
- GUCY1A1: Also known as GUCY1A3 [uniprot:Q02108].
References:
- Minami N et al. (1997) Inhibition of shear stress-induced platelet aggregation by cilostazol, a specific inhibitor of cGMP-inhibited phosphodiesterase, in vitro and ex vivo. Life Sci.. PMID 9416770
- Loughney K et al. (1998) Isolation and characterization of cDNAs encoding PDE5A, a human cGMP-binding, cGMP-specific 3',5'-cyclic nucleotide phosphodiesterase. Gene. PMID 9714779
- Khairallah M et al. (2008) Sildenafil and cardiomyocyte-specific cGMP signaling prevent cardiomyopathic changes associated with dystrophin deficiency. Proc Natl Acad Sci U S A.. PMID 18474859
- Kitabchi AE et al. (1971) Steroidogenesis in isolated adrenal cells of rat. II. Effect of caffeine on ACTH and cyclic nucleotide-induced steroidogenesis and its relation to cyclic nucleotide phosphodiesterase (PDE). vBiochem Biophys Res Commun.. PMID 4331040
- Heckman PR et al. . PMID 27037577
- Kern A et al. (2015) Hippocampal Dopamine/DRD1 Signaling Dependent on the Ghrelin Receptor. Cell. PMID 26590421